Organism: Magnolia biondii
Source: MapMan bin assignment (PLAZA 5.0)

Subunit alpha (2):
MBI14_g08136_MAGBIO, MBI15_g23252_MAGBIO

Subunit beta (1):
MBI07_g24756_MAGBIO

MapMan bin: Cellular respiration > pyruvate oxidation > mitochondrial pyruvate dehydrogenase complex > component E1 heterodimer
Identifier: 2.2.1.1
Parent bin: Cellular respiration > pyruvate oxidation > mitochondrial pyruvate dehydrogenase complex
Child terms with annotated genes: Cellular respiration > pyruvate oxidation > mitochondrial pyruvate dehydrogenase complex > component E1 heterodimer > subunit alpha (2); Cellular respiration > pyruvate oxidation > mitochondrial pyruvate dehydrogenase complex > component E1 heterodimer > subunit beta (1)
